UDP-N-acetyl-alpha-D-glucosamine biosynthesis in Thermodesulfitimonas autotrophica

Class: Nucleotide-sugar biosynthesis. Proteins placed by automatic annotation (unreviewed entries).

Sub-pathway: UDP-N-acetyl-alpha-D-glucosamine from N-acetyl-alpha-D-glucosamine 1-phosphate
Step 1 of 1: UDP-N-acetylglucosamine diphosphorylase (EC 2.7.7.23); glucosamine-1-phosphate N-acetyltransferase (EC 2.3.1.157). Genes: glmU (EDD75_1571, A0A3N5AEU8)
  N-acetyl-alpha-D-glucosamine 1-phosphate + UTP + H(+) = UDP-N-acetyl-alpha-D-glucosamine + diphosphate [RHEA:13509]
  alpha-D-glucosamine 1-phosphate + acetyl-CoA = N-acetyl-alpha-D-glucosamine 1-phosphate + CoA + H(+) [RHEA:13725]
